A KEGG organism pathway
Organism: Arcanobacterium phocisimile (Prokaryotes > Bacteria > Actinomycetota > Arcanobacterium)
Genes are placed on KEGG's reference pathway by orthology. The organism may not use every step.

## Reaction sequence 1
(1) Tetrahydrofolate <=> 5,10-Methylenetetrahydrofolate. 5,10-Methylenetetrahydrofolate + Glycine + H2O <=> Tetrahydrofolate + L-Serine (R00945, EC 2.1.2.1). Catalysed by glycine hydroxymethyltransferase: JTE88_06450.
(2) 5,10-Methylenetetrahydrofolate <=> 5,10-Methenyltetrahydrofolate. 5,10-Methylenetetrahydrofolate + NADP+ <=> 5,10-Methenyltetrahydrofolate + NADPH (R01220, EC 1.5.1.5). Catalysed by methylenetetrahydrofolate dehydrogenase (NADP+) / methenyltetrahydrofolate cyclohydrolase: JTE88_06445.
(3) 5,10-Methenyltetrahydrofolate <=> 10-Formyltetrahydrofolate. 5,10-Methenyltetrahydrofolate + H2O <=> 10-Formyltetrahydrofolate + H+ (R01655, EC 3.5.4.9). Catalysed by methylenetetrahydrofolate dehydrogenase (NADP+) / methenyltetrahydrofolate cyclohydrolase: JTE88_06445.
(4) 10-Formyltetrahydrofolate <=> Tetrahydrofolate. Tetrahydrofolate + Formate + ATP <=> ADP + Orthophosphate + 10-Formyltetrahydrofolate (R00943, EC 6.3.4.3). Catalysed by formate--tetrahydrofolate ligase: JTE88_04010.

## Further reactions
* L-Methionine => S-Adenosyl-L-methionine. Orthophosphate + Diphosphate + S-Adenosyl-L-methionine <=> ATP + L-Methionine + H2O (R00177, EC 2.5.1.6). Catalysed by S-adenosylmethionine synthetase: JTE88_04305.
* 5,10-Methylenetetrahydrofolate <=> Dihydrofolate. dUMP + 5,10-Methylenetetrahydrofolate <=> Dihydrofolate + dTMP (R02101, EC 2.1.1.45). Catalysed by thymidylate synthase: JTE88_02125.
* Dihydrofolate <=> Tetrahydrofolate. Tetrahydrofolate + NAD+ <=> Dihydrofolate + NADH + H+ (R00936, EC 1.5.1.3). Catalysed by dihydrofolate reductase: JTE88_02120.
* Dihydrofolate <=> Tetrahydrofolate. Tetrahydrofolate + NADP+ <=> Dihydrofolate + NADPH + H+ (R00939, EC 1.5.1.3). Catalysed by dihydrofolate reductase: JTE88_02120.
* Folinic acid => 5,10-Methenyltetrahydrofolate. ATP + Folinic acid + H+ <=> ADP + Orthophosphate + 5,10-Methenyltetrahydrofolate (R02301, EC 6.3.3.2). Catalysed by 5-formyltetrahydrofolate cyclo-ligase: JTE88_07935.
* 5,10-Methenyltetrahydrofolate => Tetrahydrofolate. 5'-Phosphoribosylglycinamide + 5,10-Methenyltetrahydrofolate + H2O <=> 5'-Phosphoribosyl-N-formylglycinamide + Tetrahydrofolate (R04326, EC 2.1.2.2). Catalysed by phosphoribosylglycinamide formyltransferase 1: JTE88_03985.
* 10-Formyltetrahydrofolate => Tetrahydrofolate. 10-Formyltetrahydrofolate + H2O <=> Formate + Tetrahydrofolate (R00944, EC 3.5.1.10). Catalysed by formyltetrahydrofolate deformylase: purU (JTE88_06455).
* 10-Formyltetrahydrofolate <=> Tetrahydrofolate. 10-Formyltetrahydrofolate + 5'-Phosphoribosylglycinamide <=> Tetrahydrofolate + 5'-Phosphoribosyl-N-formylglycinamide (R04325, EC 2.1.2.2). Catalysed by phosphoribosylglycinamide formyltransferase 1: JTE88_03985.
* 10-Formyltetrahydrofolate <=> Tetrahydrofolate. 10-Formyltetrahydrofolate + 1-(5'-Phosphoribosyl)-5-amino-4-imidazolecarboxamide <=> Tetrahydrofolate + 1-(5'-Phosphoribosyl)-5-formamido-4-imidazolecarboxamide (R04560, EC 2.1.2.3). Catalysed by phosphoribosylaminoimidazolecarboxamide formyltransferase / IMP cyclohydrolase: JTE88_03995.
* Folate => Tetrahydrofolate. Tetrahydrofolate + 2 NAD+ <=> Folate + 2 NADH + 2 H+ (R00937, EC 1.5.1.3). Catalysed by dihydrofolate reductase: JTE88_02120.
* Folate => Tetrahydrofolate. Tetrahydrofolate + 2 NADP+ <=> Folate + 2 NADPH + 2 H+ (R00940, EC 1.5.1.3). Catalysed by dihydrofolate reductase: JTE88_02120.
* Folate <=> Dihydrofolate. Dihydrofolate + NAD+ <=> Folate + NADH + H+ (R02235, EC 1.5.1.3). Catalysed by dihydrofolate reductase: JTE88_02120.
* Folate <=> Dihydrofolate. Dihydrofolate + NADP+ <=> Folate + NADPH + H+ (R02236, EC 1.5.1.3). Catalysed by dihydrofolate reductase: JTE88_02120.

## Other genes on the map
* lpdA (JTE88_03765): dihydrolipoyl dehydrogenase [K00382; EC 1.8.1.4]

Name of this pathway: One carbon pool by folate - Arcanobacterium phocisimile
KEGG pathway apho00670
Class: Metabolism > Metabolism of cofactors and vitamins

## Modules complete in this genome
* C1-unit interconversion, prokaryotes (M00140)
